Mitophagy - animal - Ciconia boyciana (Oriental stork)
KEGG pathway cboy04137
Organism: Ciconia boyciana (Oriental stork) (Eukaryotes > Animals > Birds > other Neoaves)
Projected from a reference pathway through KEGG orthologs, so not all of it need apply to this organism.
Only part of this genome's gene assignments is listed here.
Class: Cellular Processes > Transport and catabolism

Interactions and regulation (reference wiring, genes placed by orthology)
Key: -> activation, -| inhibition, => induced expression, =| repressed expression, --- binding, -+- dissociation, ..> indirect effect, -/- lost interaction, ... state change.
AMFR -> the complex of UBA52 group (UBA52, RPS27A, UBB, 140659979 [UBB_C]) + MFN1 group (MFN1, MFN2, RHOT1, FKBP8, TOMM70, 140658877 [RHOT2], 140655746 [FKBP8]) (ubiquitination)
SMURF1/SMURF2 -> the complex of UBA52 group + MFN1 group (ubiquitination)
TRAF2 -> the complex of UBA52 group + MFN1 group (ubiquitination)
the complex of PINK1 + TOMM40L/TOMM40 + TOMM70 + TOMM20 + TOMM7 -> SIAH1; ARIH1; BECN1
the complex of PINK1 + TOMM40L/TOMM40 + TOMM70 + TOMM20 + TOMM7 -> PRKN (phosphorylation)
ARIH1 -> the complex of UBA52 group + MFN1 group (ubiquitination)
SIAH1 -> the complex of UBA52 group + MFN1 group (ubiquitination)
PRKN -> the complex of UBA52 group + MFN1 group (ubiquitination)
PRKN -| MFN2
PINK1 -> BCL2L1 (phosphorylation)
BCL2L1 -| PGAM5
PGAM5 -| FUNDC1 (dephosphorylation)
FUNDC1 --- GABARAP group (GABARAP, GABARAPL2, GABARAPL1, MAP1LC3C, MAP1LC3B, MAP1LC3A, 140645153 [MAP1LC])
MUL1/140653925 [MUL1] -> the complex of UBA52 group + MFN1 group (ubiquitination)
TBK1 -> SQSTM1; CALCOCO2; OPTN (phosphorylation)
CALCOCO2 --- GABARAP group
SQSTM1 --- GABARAP group
OPTN --- GABARAP group
USP8 -> PRKN
USP15 -| MFN1 group
MFN1 group --- TAX1BP1; SQSTM1; CALCOCO2; OPTN; NBR1
TAX1BP1 --- GABARAP group
NBR1 --- GABARAP group
USP30 -| MFN1 group
CSNK2A2 group (CSNK2A2, CSNK2A1, CSNK2B, 140647304 [CSNK2A]) -| FUNDC1 (phosphorylation)
SRC -| FUNDC1 (phosphorylation)
ULK1 -> FUNDC1; BNIP3 (phosphorylation)
BNIP3 --- GABARAP group
EIF2AK3 phosphorylates EIF2S1
EIF2S1 -> ATF4
ATF4 => PRKN
HRAS group (HRAS, KRAS, NRAS, MRAS, RRAS, RRAS2) -> HIF1A (indirect effect)
HIF1A => BNIP3
MAPK10/MAPK8/MAPK9 -> JUN (phosphorylation)
E2F1 => BNIP3
RELA =| BNIP3
FKBP8/140655746 [FKBP8] --- GABARAP group
MUL1/140653925 [MUL1] --- GABARAP group
SAMM50 --- GABARAP group
PHB2 --- GABARAP group
NLRX1 --- GABARAP group
MTX1/MTX3/MTX2 --- GABARAP group
RABGEF1 -> RAB5A/RAB5B/RAB5C
the complex of MON1B/MON1A + CCZ1 -> RAB7A/RAB7B
PRKN -> MITF; 140645504 [TFE3] (indirect effect)
FIS1 -> TBC1D15
TBC1D15 -> RAB7A/RAB7B

Genes
HRAS (140653532): GTPase HRas [K02833]
UBA52 (140643553): ubiquitin-large subunit ribosomal protein L40e [K02927]
RPS27A (140649814): ubiquitin-small subunit ribosomal protein S27Ae [K02977]
140647304: casein kinase II subunit alpha [K03097; EC 2.7.11.1]
CSNK2A2 (140656467): casein kinase II subunit alpha [K03097; EC 2.7.11.1]
CSNK2A1 (140659322): casein kinase II subunit alpha [K03097; EC 2.7.11.1]
CSNK2B (140644750): casein kinase II subunit beta [K03115]
TRAF2 (140661110): TNF receptor-associated factor 2 [K03173; EC 2.3.2.27]
EIF2S1 (140653262): translation initiation factor 2 subunit 1 [K03237]
ATF4 (140654892): cyclic AMP-dependent transcription factor ATF-4 [K04374]
MAPK10 (140652311): mitogen-activated protein kinase 8/9/10 (c-Jun N-terminal kinase) [K04440; EC 2.7.11.24]
MAPK8 (140656149): mitogen-activated protein kinase 8/9/10 (c-Jun N-terminal kinase) [K04440; EC 2.7.11.24]
MAPK9 (140656311): mitogen-activated protein kinase 8/9/10 (c-Jun N-terminal kinase) [K04440; EC 2.7.11.24]
JUN (140654638): transcription factor AP-1 [K04448]
TP53 (140645272): tumor protein p53 [K04451]
SIAH1 (140657163): E3 ubiquitin-protein ligase SIAH1 [K04506; EC 2.3.2.27]
PRKN (140650084): parkin [K04556; EC 2.3.2.31]
BCL2L1 (140659585): Bcl-2-like 1 (apoptosis regulator Bcl-X) [K04570]
SMURF1 (140658871): E3 ubiquitin ligase SMURF1/2 [K04678; EC 2.3.2.26]
SMURF2 (140660615): E3 ubiquitin ligase SMURF1/2 [K04678; EC 2.3.2.26]
SP1 (140644535): transcription factor Sp1 [K04684]
RELA (140660571): transcription factor p65 [K04735]
TBK1 (140652312): TANK-binding kinase 1 [K05410; EC 2.7.11.10]
PINK1 (140661634): PTEN induced putative kinase 1 [K05688; EC 2.7.11.1]
SRC (140659348): tyrosine-protein kinase Src [K05704; EC 2.7.10.2]
MFN2 (140661653): mitofusin 2 [K06030; EC 3.6.5.-]
SAMM50 (140658055): outer membrane protein insertion porin family [K07277]
KRAS (140657767): GTPase KRas [K07827]
NRAS (140643281): GTPase NRas [K07828]
RRAS (140644649): Ras-related protein R-Ras [K07829]
RRAS2 (140653231): Ras-related protein R-Ras2 [K07830]
MRAS (140657461): Ras-related protein M-Ras [K07831]
RHOT1 (140660294): mitochondrial Rho GTPase 1 [K07870; EC 3.6.5.-]
140658877: mitochondrial Rho GTPase 2 [K07871; EC 3.6.5.-]
RAB5A (140648263): Ras-related protein Rab-5A [K07887]
RAB5B (140644564): Ras-related protein Rab-5B [K07888]
RAB5C (140662552): Ras-related protein Rab-5C [K07889]
RAB7A (140658133): Ras-related protein Rab-7A [K07897; EC 3.6.5.2]
RAB7B (140643320): Ras-related protein Rab-7B [K07898]
HIF1A (140653376): hypoxia-inducible factor 1 alpha [K08268]
BECN1 (140662614): beclin [K08334]
GABARAP (140645338): GABA(A) receptor-associated protein [K08341]
GABARAPL2 (140657014): GABA(A) receptor-associated protein [K08341]
GABARAPL1 (140658959): GABA(A) receptor-associated protein [K08341]
140659979: ubiquitin B/C [K08770]
UBB (140660675): ubiquitin B/C [K08770]
EIF2AK3 (140652011): eukaryotic translation initiation factor 2-alpha kinase 3 [K08860; EC 2.7.11.1]
140645504: transcription factor E3 [K09105]
FOXO3 (140649019): forkhead box protein O3 [K09408]
MITF (140657999): microphthalmia-associated transcription factor [K09455]
FKBP8 (140643550): FK506-binding protein 8 [K09574; EC 5.2.1.8]
140655746: FK506-binding protein 8 [K09574; EC 5.2.1.8]
140645153: microtubule-associated protein 1 light chain [K10435]
MAP1LC3C (140649373): microtubule-associated protein 1 light chain [K10435]
MAP1LC3B (140656596): microtubule-associated protein 1 light chain [K10435]
MAP1LC3A (140659521): microtubule-associated protein 1 light chain [K10435]
AMFR (140656476): E3 ubiquitin-protein ligase AMFR [K10636; EC 2.3.2.36]
TOMM40L (140644251): mitochondrial import receptor subunit TOM40 [K11518]
TOMM40 (140645005): mitochondrial import receptor subunit TOM40 [K11518]
USP8 (140655507): ubiquitin carboxyl-terminal hydrolase 8 [K11839; EC 3.4.19.12]
USP30 (140659735): ubiquitin carboxyl-terminal hydrolase 30 [K11851; EC 3.4.19.12]
ARIH1 (140655314): ariadne-1 [K11968; EC 2.3.2.31]
NLRX1 (140661810): NLR family member X1 [K12653]
VCP (140650805): transitional endoplasmic reticulum ATPase [K13525]
SQSTM1 (140656643): sequestosome 1 [K14381]
BNIP3 (140655942): BCL2/adenovirus E1B 19 kDa protein-interacting protein 3 [K15464]
PGAM5 (140659807): serine/threonine-protein phosphatase PGAM5 [K15637; EC 3.1.3.16]
140653925: E3 ubiquitin-protein ligase MUL1 [K15688; EC 2.3.2.27]
MUL1 (140661676): E3 ubiquitin-protein ligase MUL1 [K15688; EC 2.3.2.27]
PHB2 (140659683): prohibitin 2 [K17081]
E2F1 (140659626): transcription factor E2F1 [K17454]
TOMM70 (140661494): mitochondrial import receptor subunit TOM70 [K17768]
TOMM20 (140649351): mitochondrial import receptor subunit TOM20 [K17770]
TOMM7 (140648325): mitochondrial import receptor subunit TOM7 [K17771]
MTX1 (140644275): metaxin [K17776]
MTX3 (140651026): metaxin [K17776]
MTX2 (140657494): metaxin [K17776]
ATG9B (140648657): autophagy-related protein 9 [K17907]
ATG9A (140657233): autophagy-related protein 9 [K17907]
FIS1 (140645243): mitochondrial fission 1 protein [K17969]
FUNDC1 (140644802): FUN14 domain-containing protein 1 [K17986]
NBR1 (140662379): next to BRCA1 gene 1 protein [K17987]
OPTN (140650077): optineurin [K19946]
RABGEF1 (140660740): Rab5 GDP/GTP exchange factor [K20131]
TBC1D15 (140652634): TBC1 domain family member 15 [K20168]
MON1B (140645529): vacuolar fusion protein MON1 [K20195]
MON1A (140658101): vacuolar fusion protein MON1 [K20195]
USP15 (140652199): ubiquitin carboxyl-terminal hydrolase 15 [K21343; EC 3.4.19.12]
TAX1BP1 (140648288): Tax1-binding protein 1 [K21347]
CALCOCO2 (140662570): calcium-binding and coiled-coil domain-containing protein 2 [K21348]
MFN1 (140653912): mitofusin 1 [K21356; EC 3.6.5.-]
ULK1 (140659820): serine/threonine-protein kinase ULK1 [K21357; EC 2.7.11.1]
CCZ1 (140658888): vacuolar fusion protein CCZ1, animal type [K27045]
